One subsystem of EMBL GEMs Rhodococcus yunnanensis NBRC 103083, a genome-scale metabolic model of Rhodococcus yunnanensis NBRC 103083: 18 reactions and 14 genes.
The model file names no subsystems; reactions are grouped by the subsystem or pathway that their identifiers have in BiGG, VMH, KEGG or MetaCyc, so a group may be only a fragment of its pathway.

1. Homoserine O trans acetylase, EC 2.3.1.31
   Acetyl-CoA + L-Homoserine <=> CoA + O Acetyl L homoserine  (cytosol)
   Genes: WP_072805516.1 or WP_072807182.1

2. O acetylhomoserine  thiol  lyase, EC 2.5.1.49
   Hydrogen sulfide + O Acetyl L homoserine => Acetate + H+ + L-Homocysteine  (cytosol)
   Genes: WP_072805516.1

3. Adenosylhomocysteinase, EC 3.3.1.1
   S-Adenosyl-L-homocysteine + H2O <=> Adenosine + L-Homocysteine  (cytosol)
   Genes: WP_072806751.1

4. Cystathionine beta synthase, EC 4.2.1.22
   L-Homocysteine + L-Serine => L-Cystathionine + H2O  (cytosol)
   Genes: WP_072803431.1

5. Cystathionine b-lyase, EC 4.4.1.8
   L-Cystathionine + H2O => L-Homocysteine + Ammonium + Pyruvate  (cytosol)
   Genes: WP_072807183.1

6. Homocysteine S-methyltransferase, EC 2.1.1.10
   S-Adenosyl-L-methionine + L-Homocysteine => S-Adenosyl-L-homocysteine + H+ + L-Methionine  (cytosol)
   Genes: WP_072804427.1

7. Cytosine 5 methyltransferase, EC 2.1.1.37
   S-Adenosyl-L-methionine + Cytosine <=> S-Adenosyl-L-homocysteine + H+ + 5-Methylcytosine  (cytosol)

8. Methionine adenosyltransferase, EC 2.5.1.6
   ATP + H2O + L-Methionine => S-Adenosyl-L-methionine + Phosphate + Diphosphate  (cytosol)
   Genes: WP_072801904.1

9. Methionine g lyase, EC 4.4.1.11
   H2O + L-Methionine => 2-Oxobutanoate + Ammonium + Methanethiol  (cytosol)
   Genes: WP_072803628.1

10. Methionine oxidation (spontaneous)
   Hydrogen peroxide + L-Methionine => H2O + L-Methionine Sulfoxide  (cytosol)
   Genes: none (spontaneous)

11. L-methionine-S-oxide reductase, EC 1.8.4.14
   L-Methionine Sulfoxide + Reduced thioredoxin => H2O + L-Methionine + Oxidized thioredoxin  (cytosol)
   Genes: WP_072806368.1 or WP_072806369.1

12. Methionine oxidation 2 (spontaneous)
   Hydrogen peroxide + L-Methionine => H2O + L-methionine-R-sulfoxide  (cytosol)
   Genes: none (spontaneous)

13. L-methionine-R-sulfoxide reductase, EC 1.8.4.14
   L-methionine-R-sulfoxide + Reduced thioredoxin => H2O + L-Methionine + Oxidized thioredoxin  (cytosol)
   Genes: WP_072801959.1 or WP_072806369.1

14. Methionine synthase, EC 2.1.1.13
   5-Methyltetrahydrofolate + L-Homocysteine => H+ + L-Methionine + 5,6,7,8-Tetrahydrofolate  (cytosol)
   Genes: WP_072801825.1

15. Homoserine O-succinyltransferase, EC 2.3.1.46
   L-Homoserine + Succinyl-CoA => CoA + O-Succinyl-L-homoserine  (cytosol)

16. O-succinylhomoserine lyase (L-cysteine), EC 2.5.1.48
   L-Cysteine + O-Succinyl-L-homoserine => L-Cystathionine + H+ + Succinate  (cytosol)
   Genes: WP_072805516.1 or (WP_072803340.1 and WP_072803866.1)

17. O-succinylhomoserine lyase (H2S), EC 2.5.1.48
   Hydrogen sulfide + O-Succinyl-L-homoserine => H+ + L-Homocysteine + Succinate  (cytosol)
   Genes: WP_072805516.1

18. O succinylhomoserine lyase  elimination   reversible, EC 4.2.99.9
   H2O + O-Succinyl-L-homoserine => 2-Oxobutanoate + H+ + Ammonium + Succinate  (cytosol)
   Genes: WP_072803340.1 and WP_072803866.1

Genes: WP_072806751.1, WP_072805516.1, WP_072807183.1, WP_072803431.1, WP_072804427.1, WP_072807182.1, WP_072801904.1, WP_072803628.1, WP_072801825.1, WP_072806368.1, WP_072806369.1, WP_072801959.1, WP_072803340.1, WP_072803866.1

Subsystem: Methionine Metabolism